NAD(+) biosynthesis in [Bacteroides] pectinophilus ATCC 43243

Class: Cofactor biosynthesis. Proteins placed by automatic annotation (unreviewed entries).

Sub-pathway: nicotinate D-ribonucleotide from nicotinate
Step 1 of 1: nicotinate phosphoribosyltransferase (EC 6.3.4.21). Genes: pncB (BACPEC_01925, B7AS70)
  5-phospho-alpha-D-ribose 1-diphosphate + nicotinate + ATP + H2O = nicotinate beta-D-ribonucleotide + ADP + phosphate + diphosphate [RHEA:36163]

Sub-pathway: deamido-NAD(+) from nicotinate D-ribonucleotide
Step 1 of 1: nicotinate-nucleotide adenylyltransferase (EC 2.7.7.18). Genes: nadD (BACPEC_00344, B7ANU0)
  nicotinate beta-D-ribonucleotide + ATP + H(+) = deamido-NAD(+) + diphosphate [RHEA:22860]

Sub-pathway: NAD(+) from deamido-NAD(+) (L-Gln route)
Step 1 of 1: NAD(+) synthase (glutamine-hydrolyzing) (EC 6.3.5.1). Genes: nadE (BACPEC_00727, B7APX1)
  deamido-NAD(+) + L-glutamine + ATP + H2O = L-glutamate + AMP + diphosphate + NAD(+) + H(+) [RHEA:24384]
